L-valine biosynthesis in Rubrobacter radiotolerans

Class: Amino-acid biosynthesis. Proteins placed by automatic annotation (unreviewed entries).

Sub-pathway: L-valine from pyruvate
Step 1 of 4: acetolactate synthase (EC 2.2.1.6). Genes: RradSPS_0221 (A0A023X0D6)
  2 pyruvate + H(+) = (2S)-2-acetolactate + CO2 [RHEA:25249]
Step 2 of 4: ketol-acid reductoisomerase (NADP(+)) (EC 1.1.1.86); ketol-acid reductoisomerase [NAD(P)(+)] (EC 1.1.1.383). Genes: ilvC (RradSPS_0218, A0A023WZY0)
  (2R)-2,3-dihydroxy-3-methylbutanoate + NADP(+) = (2S)-2-acetolactate + NADPH + H(+) [RHEA:22068]
  (2R,3R)-2,3-dihydroxy-3-methylpentanoate + NADP(+) = (S)-2-ethyl-2-hydroxy-3-oxobutanoate + NADPH + H(+) [RHEA:13493]
Step 3 of 4: dihydroxy-acid dehydratase (EC 4.2.1.9). Genes: ilvD (RradSPS_1324, A0A023X2E1)
  (2R,3R)-2,3-dihydroxy-3-methylpentanoate = (S)-3-methyl-2-oxopentanoate + H2O [RHEA:27694]
  (2R)-2,3-dihydroxy-3-methylbutanoate = 3-methyl-2-oxobutanoate + H2O [RHEA:24809]
Step 4 of 4: branched-chain-amino-acid transaminase (EC 2.6.1.42). Genes: ilvE (RradSPS_0217, A0A023X0G9)
  L-valine + 2-oxoglutarate = 3-methyl-2-oxobutanoate + L-glutamate [RHEA:24813]
  L-isoleucine + 2-oxoglutarate = (S)-3-methyl-2-oxopentanoate + L-glutamate [RHEA:24801]
  L-leucine + 2-oxoglutarate = 4-methyl-2-oxopentanoate + L-glutamate [RHEA:18321]
